# Phytohormone action > gibberellin > biosynthesis > gibberellin 20-oxidase

Organism: Actinidia chinensis
Source: MapMan bin assignment (PLAZA 5.0)

Genes assigned to this bin (3):
- Actinidia09573
- Actinidia13539
- Actinidia25055

Identifier: 11.6.1.5
Parent bin: Phytohormone action > gibberellin > biosynthesis
